Glutathione metabolism - Candidatus Rickettsia kotlanii
KEGG pathway rkt00480
Organism: Candidatus Rickettsia kotlanii (Prokaryotes > Bacteria > Alphaproteobacteria > Rickettsia)
The steps and any description are KEGG's general ones. This genome's genes are matched to them by orthology.
Only part of this genome's gene assignments is listed here.
Class: Metabolism > Metabolism of other amino acids

[Reactions]
- Cys-Gly => Glycine + L-Cysteine. Cys-Gly + H2O <=> L-Cysteine + Glycine (R00899, EC 3.4.11.1). Catalysed by leucyl aminopeptidase: pepA (FLA4_05940).
- R-S-Cysteinylglycine => S-Substituted L-cysteine + Glycine. R-S-Cysteinylglycine + H2O <=> S-Substituted L-cysteine + Glycine (R04951, EC 3.4.11.1). Catalysed by leucyl aminopeptidase: pepA.
- NADP+ => NADPH. Isocitrate + NADP+ <=> 2-Oxoglutarate + CO2 + NADPH + H+ (R00267, EC 1.1.1.42). Catalysed by isocitrate dehydrogenase: icd (FLA4_07610).
